# Histidine metabolism - Aspergillus flavus
KEGG pathway afv00340
Organism: Aspergillus flavus (Eukaryotes > Fungi > Ascomycetes > Eurotiomycetes)
Genes are placed on KEGG's reference pathway by orthology. The organism may not use every step.
Class: Metabolism > Amino acid metabolism

Ergothioneine biosynthesis, fungi, histidine => ergothioneine (module M01061, complete in this genome)
(1) L-Histidine => Hercynine. L-Histidine + 3 S-Adenosyl-L-methionine + H+ <=> Hercynine + 3 S-Adenosyl-L-homocysteine (R01169, EC 2.1.1.44). Catalysed by L-histidine Nalpha-methyltransferase / hercynylcysteine S-oxide synthase: AFLA_001980, AFLA_006763.
(2) Hercynine => S-(Hercyn-2-yl)-L-cysteine S-oxide. Hercynine + L-Cysteine + Oxygen <=> S-(Hercyn-2-yl)-L-cysteine S-oxide + H2O (R11014, EC 1.21.3.10). Catalysed by L-histidine Nalpha-methyltransferase / hercynylcysteine S-oxide synthase: AFLA_001980, AFLA_006763.
(3) S-(Hercyn-2-yl)-L-cysteine S-oxide => Ergothioneine. S-(Hercyn-2-yl)-L-cysteine S-oxide + Reduced acceptor <=> Ergothioneine + Pyruvate + Ammonia + Acceptor (R11023, EC 4.4.1.36). Catalysed by hercynylcysteine S-oxide lyase: AFLA_006000, AFLA_009201.

Histidine biosynthesis, PRPP => histidine (module M00026, partly present)
(1) 5-Phospho-alpha-D-ribose 1-diphosphate <=> 1-(5-Phospho-D-ribosyl)-ATP. 1-(5-Phospho-D-ribosyl)-ATP + Diphosphate <=> ATP + 5-Phospho-alpha-D-ribose 1-diphosphate (R01071, EC 2.4.2.17). Catalysed by ATP phosphoribosyltransferase: AFLA_002918.
(2) 1-(5-Phospho-D-ribosyl)-ATP => Phosphoribosyl-AMP. 1-(5-Phospho-D-ribosyl)-ATP + H2O <=> Phosphoribosyl-AMP + Diphosphate (R04035, EC 3.6.1.31). Catalysed by phosphoribosyl-ATP pyrophosphohydrolase / phosphoribosyl-AMP cyclohydrolase / histidinol dehydrogenase: AFLA_001209.
(3) Phosphoribosyl-AMP => 5-(5-Phospho-D-ribosylaminoformimino)-1-(5-phosphoribosyl)-imidazole-4-carboxamide. Phosphoribosyl-AMP + H2O <=> 5-(5-Phospho-D-ribosylaminoformimino)-1-(5-phosphoribosyl)-imidazole-4-carboxamide (R04037, EC 3.5.4.19). Catalysed by phosphoribosyl-ATP pyrophosphohydrolase / phosphoribosyl-AMP cyclohydrolase / histidinol dehydrogenase: AFLA_001209.
(4) 5-(5-Phospho-D-ribosylaminoformimino)-1-(5-phosphoribosyl)-imidazole-4-carboxamide => N-(5'-Phospho-D-1'-ribulosylformimino)-5-amino-1-(5''-phospho-D-ribosyl)-4-imidazolecarboxamide. Reaction R04640. No gene is listed for this step.
(5) N-(5'-Phospho-D-1'-ribulosylformimino)-5-amino-1-(5''-phospho-D-ribosyl)-4-imidazolecarboxamide => D-erythro-1-(Imidazol-4-yl)glycerol 3-phosphate. N-(5'-Phospho-D-1'-ribulosylformimino)-5-amino-1-(5''-phospho-D-ribosyl)-4-imidazolecarboxamide + L-Glutamine <=> D-erythro-1-(Imidazol-4-yl)glycerol 3-phosphate + 1-(5'-Phosphoribosyl)-5-amino-4-imidazolecarboxamide + L-Glutamate (R04558, EC 4.3.2.10). Catalysed by imidazole glycerol-phosphate synthase: AFLA_012876.
(6) D-erythro-1-(Imidazol-4-yl)glycerol 3-phosphate => 3-(Imidazol-4-yl)-2-oxopropyl phosphate. D-erythro-1-(Imidazol-4-yl)glycerol 3-phosphate <=> 3-(Imidazol-4-yl)-2-oxopropyl phosphate + H2O (R03457, EC 4.2.1.19). Catalysed by imidazoleglycerol-phosphate dehydratase: AFLA_004561.
(7) 3-(Imidazol-4-yl)-2-oxopropyl phosphate <=> L-Histidinol phosphate. L-Histidinol phosphate + 2-Oxoglutarate <=> 3-(Imidazol-4-yl)-2-oxopropyl phosphate + L-Glutamate (R03243, EC 2.6.1.9). Catalysed by histidinol-phosphate aminotransferase: AFLA_002172.
(8) L-Histidinol phosphate => L-Histidinol. L-Histidinol phosphate + H2O <=> L-Histidinol + Orthophosphate (R03013, EC 3.1.3.15). Catalysed by histidinol-phosphatase (PHP family): AFLA_012924, AFLA_014219.
(9) L-Histidinol => L-Histidinal. L-Histidinol + NAD+ <=> L-Histidinal + NADH + H+ (R03012, EC 1.1.1.23). Catalysed by phosphoribosyl-ATP pyrophosphohydrolase / phosphoribosyl-AMP cyclohydrolase / histidinol dehydrogenase: AFLA_001209.
(10) L-Histidinal => L-Histidine. L-Histidinal + H2O + NAD+ <=> L-Histidine + NADH + H+ (R01163, EC 1.1.1.23). Catalysed by phosphoribosyl-ATP pyrophosphohydrolase / phosphoribosyl-AMP cyclohydrolase / histidinol dehydrogenase: AFLA_001209.

Further reactions
- Imidazole-4-acetaldehyde => Imidazole-4-acetate. Imidazole-4-acetaldehyde + NAD+ + H2O <=> Imidazole-4-acetate + NADH + H+ (R04065, EC 1.2.1.3). Catalysed by aldehyde dehydrogenase (NAD+): AFLA_004822, AFLA_005543, AFLA_006811, AFLA_007042, AFLA_010943.
- N-Methylhistamine => Methylimidazole acetaldehyde. N-Methylhistamine + H2O + Oxygen <=> Methylimidazole acetaldehyde + Ammonia + Hydrogen peroxide (R04674, EC 1.4.3.4). Catalysed by monoamine oxidase: AFLA_007087, AFLA_009892, AFLA_013402.
- Carnosine => beta-Alanyl-N(pi)-methyl-L-histidine. S-Adenosyl-L-methionine + Carnosine <=> S-Adenosyl-L-homocysteine + beta-Alanyl-N(pi)-methyl-L-histidine (R02144, EC 2.1.1.22). Catalysed by carnosine N-methyltransferase: AFLA_004022.

Modules complete in this genome
- Ergothioneine biosynthesis, fungi, histidine => ergothioneine (M01061)
